# BnaC08g39480D targets

Organism: Brassica napus
Source: PlantRegMap
Method: promoter motif matches that lie in conserved elements or pass the FunTFBS conservation filter

Targets with a functional binding site (FunTFBS) (217):
BnaA02g21300D, BNAC01G07190D, BnaA08g07090D, BNAA06G11320D, BnaC04g31200D, BnaA01g05370D, BnaA06g35070D, BnaC02g16640D, BnaA08g17540D, BnaA04g13860D, BnaC08g37510D, BnaC03g16990D, BnaC05g01880D, BnaA01g09430D, BnaC04g14260D, BnaA04g11010D, BnaA09g04390D, BnaA04g08200D, BnaA05g11930D, BnaC08g41310D, BnaC03g20070D, BnaA04g09620D, BnaC08g37620D, BnaA10g15360D, BnaA09g48460D,
BnaC05g40500D, BnaCnng69690D, BNAANNG11120D, BnaC01g06190D, BnaUnng04230D, BnaUnng04560D, BnaC03g04220D, BnaC03g36610D, BnaA03g32770D, BnaA03g28140D, BnaC05g48620D, BnaA06g01670D, BnaA08g02150D, BnaC05g08950D, BnaC07g01380D, BnaC01g06760D, BnaA05g37410D, BnaA07g17350D, BnaA03g02860D, BnaC03g59970D, BnaA04g01230D, BnaA03g45060D, BnaC01g40250D, BNACNNG09480D, BnaC06g11140D,
BnaA01g26470D, BnaA09g03070D, BnaA01g02220D, BnaC09g18220D, BnaC02g40420D, BnaA03g31260D, BnaA03g46930D, BnaA06g21720D, BnaA06g14160D, BnaA08g07980D, BnaA03g41980D, BnaA05g37330D, BnaC09g37840D, BnaC05g00960D, BnaA03g14030D, BnaA05g02510D, BnaC09g33820D, BnaA10g02150D, BnaA07g31860D, BnaC04g22100D, BnaC05g16310D, BnaA09g30830D, BNAANNG10680D, BnaA03g27620D, BnaCnng50490D,
BnaC09g01270D, BnaC09g03810D, BnaC03g64010D, BnaA07g10260D, BnaC04g35950D, BnaC03g60390D, BnaA08g11770D, BnaA02g00790D, BnaC06g35730D, BnaC01g16810D, BnaA06g31930D, BnaA07g33230D, BnaC05g17590D, BnaA05g07150D, BnaCnng32890D, BnaC05g28310D, BnaA01g23550D, BnaC01g13390D, BnaA05g07330D, BnaC06g29540D, BnaCnng52260D, BnaA08g27760D, BnaC07g32510D, BnaA05g34080D, BnaUnng04570D,
BnaA06g22560D, BnaA04g12740D, BnaA06g10770D, BnaA10g03740D, BnaC07g07190D, BnaC08g36160D, BNAA03G18130D, BNAA01G11820D, BnaC01g00340D, BnaA01g14320D, BnaA01g11810D, BnaA09g10950D, BnaC08g05340D, BnaA01g17190D, BnaC04g23810D, BnaA06g07500D, BnaA08g16700D, BnaA03g01000D, BnaA03g00800D, BnaA05g32450D, BnaC05g45840D, BnaA06g25070D, BnaA10g15120D, BnaA03g32570D, BnaC03g66580D,
BnaC03g48950D, BnaC08g21910D, BnaC04g41050D, BnaA03g51420D, BnaC03g23250D, BnaA07g20770D, BnaC09g37470D, BnaC06g32100D, BnaA03g44530D, BnaAnng41360D, BnaA06g23140D, BnaC03g37870D, BnaC09g31650D, BnaA09g25680D, BnaC03g48540D, BnaC01g42900D, BnaC05g28320D, BnaA06g09270D, BnaC07g31350D, BnaC07g41730D, BnaA07g29410D, BnaC02g18220D, BNAC05G12860D, BnaC06g34290D, BnaA04g00770D,
BnaC06g16350D, BnaCnng11180D, BnaA05g15280D, BnaC07g31150D, BnaA07g29000D, BnaA05g31310D, BnaC07g16030D, BNAC06G17820D, BnaC06g02630D, BnaAnng36400D, BnaC05g25230D, BnaA06g24830D, BnaCnng53100D, BnaC03g52500D, BnaA04g08940D, BnaC04g18880D, BnaC03g01110D, BnaC02g10840D, BnaA03g41240D, BnaA01g19190D, BnaC09g11230D, BnaC04g33050D, BnaC03g36600D, BnaC05g52260D, BnaA02g02470D,
BnaC01g08350D, BnaC07g13460D, BnaA03g31270D, BnaC08g49610D, BnaA05g37320D, BnaA03g19400D, BnaC08g22630D, BnaC01g03170D, BNACNNG40280D, BnaCnng05980D, BnaC02g05780D, BnaC05g47490D, BnaC03g32640D, BnaA05g22820D, BnaA08g24600D, BnaA07g05630D, BnaA03g33810D, BnaC09g38980D, BnaC04g46890D, BnaA07g18770D, BNAC03G73700D, BnaC08g22510D, BnaA02g02320D, BnaA03g23880D, BnaC06g37790D,
BnaC07g27030D, BnaA07g31740D, BnaA01g17360D, BnaC01g13380D, BnaC09g51440D, BnaC06g24420D, BnaA07g00960D, BnaA04g19340D, BnaC08g39100D, BnaC07g32130D, BnaA07g27410D, BnaC08g15730D, BnaA05g13530D, BnaC05g09380D, BnaC03g48480D, BnaA02g28980D, BnaA09g03100D
